A KEGG organism pathway
Organism: Globicephala melas (long-finned pilot whale) (Eukaryotes > Animals > Mammals > Artiodactyla)
Projected from a reference pathway through KEGG orthologs, so not all of it need apply to this organism.

[Genes]
- HSPA8 (115843591): (RefSeq) heat shock cognate 71 kDa protein [K03283]
- 115846169: LOW QUALITY PROTEIN: heat shock cognate 71 kDa protein-like [K03283]
- HSPA1L (115849394): (RefSeq) heat shock 70 kDa protein 1-like [K03283]
- 115850509: heat shock 70 kDa protein 1B [K03283]
- HSPA6 (132597140): (RefSeq) LOW QUALITY PROTEIN: heat shock 70 kDa protein 6 [K03283]
- 132598113: heat shock 70 kDa protein 1B [K03283]
- SNW1 (115839756): SNW domain-containing protein 1 [K06063]
- PPIE (115859358): peptidyl-prolyl isomerase E (cyclophilin E) [K09564; EC 5.2.1.8]
- PPIH (115858891): peptidyl-prolyl isomerase H (cyclophilin H) [K09567; EC 5.2.1.8]
- PRPF19 (115848547): pre-mRNA-processing factor 19 [K10599; EC 2.3.2.27]
- SNRPB (115847530): small nuclear ribonucleoprotein B and B' [K11086]
- SNRPD1 (115845033): small nuclear ribonucleoprotein D1 [K11087]
- 115855689: small nuclear ribonucleoprotein D1 [K11087]
- SNRPD3 (115841882): small nuclear ribonucleoprotein D3 [K11088]
- SNRPA (115862414): U1 small nuclear ribonucleoprotein A [K11091]
- SNRPA1 (115864552): U2 small nuclear ribonucleoprotein A' [K11092]
- SNRNP70 (115862177): U1 small nuclear ribonucleoprotein 70kDa [K11093]
- SNRPB2 (115861577): U2 small nuclear ribonucleoprotein B'' [K11094]
- SNRPC (115860805): U1 small nuclear ribonucleoprotein C [K11095]
- SNRPD2 (115862286): small nuclear ribonucleoprotein D2 [K11096]
- SNRPF (115852997): small nuclear ribonucleoprotein F [K11098]
- SART1 (115840512): U4/U6.U5 tri-snRNP-associated protein 1 [K11984]
- LSM2 (115849397): U6 snRNA-associated Sm-like protein LSm2 [K12621]
- LSM3 (115848680): U6 snRNA-associated Sm-like protein LSm3 [K12622]
- LSM4 (115865370): U6 snRNA-associated Sm-like protein LSm4 [K12623]
- LSM5 (115853805): U6 snRNA-associated Sm-like protein LSm5 [K12624]
- LSM6 (115864457): U6 snRNA-associated Sm-like protein LSm6 [K12625]
- LSM7 (115846690): U6 snRNA-associated Sm-like protein LSm7 [K12626]
- LSM8 (115853562): U6 snRNA-associated Sm-like protein LSm8 [K12627]
- PRPF4 (115854563): U4/U6 small nuclear ribonucleoprotein PRP4 [K12662]
- PPIL1 (115860761): peptidyl-prolyl cis-trans isomerase-like 1 [K12733; EC 5.2.1.8]
- 115841653: LOW QUALITY PROTEIN: heterogeneous nuclear ribonucleoprotein A3-like [K12741]
- 115850186: heterogeneous nuclear ribonucleoprotein A1-like [K12741]
- 115865742: LOW QUALITY PROTEIN: heterogeneous nuclear ribonucleoprotein A3-like [K12741]
- 132597905: heterogeneous nuclear ribonucleoprotein A1 [K12741]
- DDX46 (115860116): ATP-dependent RNA helicase DDX46/PRP5 [K12811; EC 5.6.2.7]
- DDX39B (115849409): ATP-dependent RNA helicase UAP56/SUB2 [K12812; EC 5.6.2.7]
- DHX16 (115849636): pre-mRNA-splicing factor ATP-dependent RNA helicase DHX16 [K12813; EC 5.6.2.6]
- DHX38 (115856859): pre-mRNA-splicing factor ATP-dependent RNA helicase DHX38/PRP16 [K12815; EC 5.6.2.6]
- CDC40 (115866932): pre-mRNA-processing factor 17 [K12816]
- PRPF18 (115840034): pre-mRNA-splicing factor 18 [K12817]
- DHX8 (115848337): ATP-dependent RNA helicase DHX8/PRP22 [K12818; EC 5.6.2.6]
- DHX15 (115839909): pre-mRNA-splicing factor ATP-dependent RNA helicase DHX15/PRP43 [K12820; EC 5.6.2.6]
- PRPF40B (115841344): pre-mRNA-processing factor 40 [K12821]
- PRPF40A (115851049): pre-mRNA-processing factor 40 [K12821]
- RBM25 (115839677): RNA-binding protein 25 [K12822]
- DDX5 (115845380): ATP-dependent RNA helicase DDX5/DBP2 [K12823; EC 5.6.2.7]
- TCERG1 (115844246): transcription elongation regulator 1 [K12824]
- SF3A1 (115855471): splicing factor 3A subunit 1 [K12825]
- SF3A2 (115846712): splicing factor 3A subunit 2 [K12826]
- SF3A3 (115859577): splicing factor 3A subunit 3 [K12827]
- SF3B1 (115852650): splicing factor 3B subunit 1 [K12828]
- SF3B2 (115840507): splicing factor 3B subunit 2 [K12829]
- SF3B3 (115856825): splicing factor 3B subunit 3 [K12830]
- SF3B4 (115846974): splicing factor 3B subunit 4 [K12831]
- SF3B5 (115851371): splicing factor 3B subunit 5 [K12832]
- SF3B6 (115854264): pre-mRNA branch site protein p14 [K12833]
- PHF5A (115852742): PHD finger-like domain-containing protein 5A [K12834]
- U2AF1 (115841521): splicing factor U2AF 35 kDa subunit [K12836]
- U2AF1L4 (115862645): splicing factor U2AF 35 kDa subunit [K12836]
- U2AF2 (115849677): splicing factor U2AF 65 kDa subunit [K12837]
- SMNDC1 (115844928): survival of motor neuron-related-splicing factor 30 [K12839]
- RBM17 (115842212): splicing factor 45 [K12840]
- CHERP (115865431): calcium homeostasis endoplasmic reticulum protein [K12841]
- U2SURP (115862009): U2-associated protein SR140 [K12842]
- PRPF3 (115847015): U4/U6 small nuclear ribonucleoprotein PRP3 [K12843]
- PRPF31 (115847775): U4/U6 small nuclear ribonucleoprotein PRP31 [K12844]
- SNU13 (115852734): U4/U6 small nuclear ribonucleoprotein SNU13 [K12845]
- SNRNP27 (115864071): U4/U6.U5 tri-snRNP-associated protein 3 [K12846]
- USP39 (115842497): U4/U6.U5 tri-snRNP-associated protein 2 [K12847]
- ZMAT2 (115860025): U4/U6.U5 tri-snRNP component SNU23 [K12848]
- PRPF38A (115860416): pre-mRNA-splicing factor 38A [K12849]
- PRPF38B (115859663): pre-mRNA-splicing factor 38B [K12850]
- EFTUD2 (115848331): 116 kDa U5 small nuclear ribonucleoprotein component [K12852]
- SNRNP200 (115843162): pre-mRNA-splicing helicase BRR2 [K12854; EC 5.6.2.6]
- PRPF6 (115844457): pre-mRNA-processing factor 6 [K12855]
- PRPF8 (115855987): pre-mRNA-processing factor 8 [K12856]
- SNRNP40 (115861146): Prp8 binding protein [K12857]
- DDX23 (115841377): ATP-dependent RNA helicase DDX23/PRP28 [K12858; EC 5.6.2.7]
- 132597244: ATP-dependent RNA helicase DDX23/PRP28 [K12858; EC 5.6.2.7]
- TXNL4A (115859361): U5 snRNP protein, DIM1 family [K12859]
- CDC5L (115860637): pre-mRNA-splicing factor CDC5/CEF1 [K12860]
- BCAS2 (115859781): pre-mRNA-splicing factor SPF27 [K12861]
- PLRG1 (115864500): pleiotropic regulator 1 [K12862]
- 115856690: protein CWC15 [K12863]
- CWC15 (115867518): protein CWC15 [K12863]
- CTNNBL1 (115839250): beta-catenin-like protein 1 [K12864]
- PQBP1 (115847138): polyglutamine-binding protein 1 [K12865]
- WBP11 (115844311): WW domain-binding protein 11 [K12866]
- XAB2 (115865125): pre-mRNA-splicing factor SYF1 [K12867]
- CRNKL1 (115861536): crooked neck [K12869]
- ISY1 (115848498): pre-mRNA-splicing factor ISY1 [K12870]
- RBM22 (115840768): pre-mRNA-splicing factor RBM22/SLT11 [K12872]
- BUD31 (115846811): bud site selection protein 31 [K12873]
- AQR (115845923): intron-binding protein aquarius [K12874]
- RBM8A (115859870): RNA-binding protein 8A [K12876]
- MAGOHB (115844412): protein mago nashi [K12877]
- MAGOH (115860430): protein mago nashi [K12877]
- THOC1 (115845038): THO complex subunit 1 [K12878]
- THOC2 (115846302): THO complex subunit 2 [K12879]
- THOC3 (115847209): THO complex subunit 3 [K12880]
- ALYREF (115845353): THO complex subunit 4 [K12881]
- NCBP1 (115838661): nuclear cap-binding protein subunit 1 [K12882]
- NCBP2L (115841662): nuclear cap-binding protein subunit 2 [K12883]
- NCBP2 (115855134): nuclear cap-binding protein subunit 2 [K12883]
- HNRNPC (115845876): heterogeneous nuclear ribonucleoprotein C1/C2 [K12884]
- RBMX (115846346): heterogeneous nuclear ribonucleoprotein G [K12885]
- HNRNPK (115840222): heterogeneous nuclear ribonucleoprotein K [K12886]
- HNRNPM (115865156): heterogeneous nuclear ribonucleoprotein M [K12887]
- SRSF1 (115866323): serine/arginine-rich splicing factor 1 [K12890]
- SRSF2 (115842666): serine/arginine-rich splicing factor 2/8 [K12891]
- SRSF3 (115860767): serine/arginine-rich splicing factor 3 [K12892]
- SRSF6 (115845552): serine/arginine-rich splicing factor 4/5/6 [K12893]
- SRSF5 (115852453): serine/arginine-rich splicing factor 4/5/6 [K12893]
- SRSF4 (115861265): serine/arginine-rich splicing factor 4/5/6 [K12893]
- SRSF7 (115854107): serine/arginine-rich splicing factor 7 [K12896]
- TRA2A (115853590): transformer-2 protein [K12897]
- TRA2B (115855806): transformer-2 protein [K12897]
- EIF4A3 (115842708): ATP-dependent RNA helicase [K13025; EC 5.6.2.7]
- SF1 (115840577): splicing factor 1 [K13095]
- FUS (115861236): RNA-binding protein FUS [K13098]
- GPKOW (115847123): G patch domain and KOW motifs-containing protein [K13101]
- BUD13 (115842513): pre-mRNA-splicing factor CWC26 [K13106]
- RBMX2 (115847061): RNA-binding motif protein, X-linked 2 [K13107]
- 115850785: RNA-binding motif protein, X-linked 2 [K13107]
- SNIP1 (115859686): smad nuclear-interacting protein 1 [K13108]
- THOC5 (115855454): THO complex subunit 5 [K13174]
- 115859880: THO complex subunit 5 [K13174]
- THOC6 (115848134): THO complex subunit 6 [K13175]
- THOC7 (115859049): THO complex subunit 7 [K13176]
- 115840705: U2 spliceosomal RNA [K14277]
- 115846885: U2 spliceosomal RNA [K14277]
- 132594363: U2 spliceosomal RNA [K14277]
- 115850906: U5 spliceosomal RNA [K14279]
- 115867281: U5 spliceosomal RNA [K14279]
- 115842179: U6 spliceosomal RNA [K14280]
- CASC3 (115843612): protein CASC3 [K14323]
- SRSF9 (115855365): serine/arginine-rich splicing factor 9 [K21123]
- CWC25 (115843780): pre-mRNA-splicing factor CWC25 [K28450]
- YJU2 (115865039): splicing factor YJU2 [K28527]

Name of this pathway: Spliceosome - Globicephala melas (long-finned pilot whale)
KEGG pathway gmf03040
Class: Genetic Information Processing > Transcription
